Organism: Homo sapiens

Predicted complexes listed under this subunit:
1. [this subunit], TMEM169, FICD [hu.MAP3]
2. [this subunit], TMEM169, FICD, ATP23 [hu.MAP3]
3. [this subunit], TMEM169, REEP2, FICD [hu.MAP3]

Subunit: C22orf39